Prephenate biosynthesis in Maridesulfovibrio hydrothermalis AM13 = DSM 14728

Class: Metabolic intermediate biosynthesis. Proteins placed by automatic annotation (unreviewed entries).

Sub-pathway: prephenate from chorismate
Step 1 of 1: chorismate mutase (EC 5.4.99.5); prephenate dehydratase (EC 4.2.1.51). Genes: pheA (DESAM_21550, L0RC81)
  chorismate = prephenate [RHEA:13897]
  prephenate + H(+) = 3-phenylpyruvate + CO2 + H2O [RHEA:21648]
